L-histidine biosynthesis in Candidatus Planktophila vernalis

Class: Amino-acid biosynthesis. Proteins placed by automatic annotation (unreviewed entries).

Sub-pathway: L-histidine from 5-phospho-alpha-D-ribose 1-diphosphate
Step 1 of 9: ATP phosphoribosyltransferase (EC 2.4.2.17). Genes: hisG (A7sIIA15_03535, A0A249KT15), A7sIIA15_03520 (A0A249KT60)
  1-(5-phospho-beta-D-ribosyl)-ATP + diphosphate = 5-phospho-alpha-D-ribose 1-diphosphate + ATP [RHEA:18473]
Step 2 of 9: phosphoribosyl-ATP diphosphatase (EC 3.6.1.31). Genes: hisE (A7sIIA15_03515, A0A249KT49)
  1-(5-phospho-beta-D-ribosyl)-ATP + H2O = 1-(5-phospho-beta-D-ribosyl)-5'-AMP + diphosphate + H(+) [RHEA:22828]
Step 3 of 9: phosphoribosyl-AMP cyclohydrolase (EC 3.5.4.19); phosphoribosyl-ATP diphosphatase (EC 3.6.1.31). Genes: hisI (A7sIIA15_04140, A0A249KTB6)
  1-(5-phospho-beta-D-ribosyl)-5'-AMP + H2O = 1-(5-phospho-beta-D-ribosyl)-5-[(5-phospho-beta-D-ribosylamino)methylideneamino]imidazole-4-carboxamide [RHEA:20049]
  1-(5-phospho-beta-D-ribosyl)-ATP + H2O = 1-(5-phospho-beta-D-ribosyl)-5'-AMP + diphosphate + H(+) [RHEA:22828]
Step 4 of 9: 1-(5-phosphoribosyl)-5-[(5-phosphoribosylamino)methylideneamino]imidazole-4-carboxamide isomerase (EC 5.3.1.16). Genes: hisA (A7sIIA15_04150, A0A249KTC8)
  1-(5-phospho-beta-D-ribosyl)-5-[(5-phospho-beta-D-ribosylamino)methylideneamino]imidazole-4-carboxamide = 5-[(5-phospho-1-deoxy-D-ribulos-1-ylimino)methylamino]-1-(5-phospho-beta-D-ribosyl)imidazole-4-carboxamide [RHEA:15469]
Step 5 of 9: imidazole glycerol-phosphate synthase (EC 4.3.2.10). Genes: hisF (A7sIIA15_04145, A0A249KTQ6)
  5-[(5-phospho-1-deoxy-D-ribulos-1-ylimino)methylamino]-1-(5-phospho-beta-D-ribosyl)imidazole-4-carboxamide + L-glutamine = D-erythro-1-(imidazol-4-yl)glycerol 3-phosphate + 5-amino-1-(5-phospho-beta-D-ribosyl)imidazole-4-carboxamide + L-glutamate + H(+) [RHEA:24793]
Step 5 of 9: imidazole glycerol-phosphate synthase (EC 4.3.2.10); glutaminase (EC 3.5.1.2). Genes: hisH (A7sIIA15_04155, A0A249KTG5)
  5-[(5-phospho-1-deoxy-D-ribulos-1-ylimino)methylamino]-1-(5-phospho-beta-D-ribosyl)imidazole-4-carboxamide + L-glutamine = D-erythro-1-(imidazol-4-yl)glycerol 3-phosphate + 5-amino-1-(5-phospho-beta-D-ribosyl)imidazole-4-carboxamide + L-glutamate + H(+) [RHEA:24793]
  L-glutamine + H2O = L-glutamate + NH4(+) [RHEA:15889]
Step 6 of 9: imidazoleglycerol-phosphate dehydratase (EC 4.2.1.19). Genes: hisB (A7sIIA15_04160, A0A249KTC4)
  D-erythro-1-(imidazol-4-yl)glycerol 3-phosphate = 3-(imidazol-4-yl)-2-oxopropyl phosphate + H2O [RHEA:11040]
Step 7 of 9: histidinol-phosphate transaminase (EC 2.6.1.9). Genes: hisC (A7sIIA15_04165, A0A249KTC1)
  L-histidinol phosphate + 2-oxoglutarate = 3-(imidazol-4-yl)-2-oxopropyl phosphate + L-glutamate [RHEA:23744]
Step 9 of 9: histidinol dehydrogenase (EC 1.1.1.23). Genes: hisD (A7sIIA15_04170, A0A249KTG2)
  L-histidinol + 2 NAD(+) + H2O = L-histidine + 2 NADH + 3 H(+) [RHEA:20641]
